L-threonine biosynthesis in Aspergillus pseudotamarii

Class: Amino-acid biosynthesis. Proteins placed by automatic annotation (unreviewed entries).

Sub-pathway: L-threonine from L-aspartate
Step 3 of 5: homoserine dehydrogenase (EC 1.1.1.3). Genes: BDV38DRAFT_293739 (A0A5N6SQ22)
  L-homoserine + NADP(+) = L-aspartate 4-semialdehyde + NADPH + H(+) [RHEA:15761]
Step 4 of 5: homoserine kinase (EC 2.7.1.39). Genes: BDV38DRAFT_262041 (A0A5N6SEW2)
  L-homoserine + ATP = O-phospho-L-homoserine + ADP + H(+) [RHEA:13985]
